Folate Metabolism in Paeniglutamicibacter antarcticus W2
Subsystem of EMBL GEMs Paeniglutamicibacter antarcticus W2, a genome-scale metabolic model of Paeniglutamicibacter antarcticus W2. It holds 10 reactions and 11 genes.
The model file names no subsystems; reactions are grouped by the subsystem or pathway that their identifiers have in BiGG, VMH, KEGG or MetaCyc, so a group may be only a fragment of its pathway.

1. Folate reductase (FOLR2), EC 1.5.1.3
   NADPH + Folate => 7,8-Dihydrofolate + NADP+  (cytosol)
   Genes: WP_068731410.1

2. Glycolaldehyde dehydrogenase (GCALDD), EC 1.2.1.21
   Glycolaldehyde + H2O + NAD+ => Glycolate + 2 H+ + NADH  (cytosol)
   Genes: WP_068735474.1 or WP_068737684.1

3. Aminomethyltransferase (FOMETRi), EC 2.1.2.10
   5-Formyltetrahydrofolate + H+ => H2O + 5,10-Methenyltetrahydrofolate  (cytosol)
   Genes: WP_068732963.1 or WP_084382056.1

4. Methenyltetrahydrofolate cyclohydrolase (MTHFC), EC 3.5.4.9
   H2O + 5,10-Methenyltetrahydrofolate <=> 10-Formyltetrahydrofolate + H+  (cytosol)
   Genes: WP_068731770.1 or WP_068736964.1

5. Formyltetrahydrofolate deformylase (FTHFD), EC 3.5.1.10
   10-Formyltetrahydrofolate + H2O => Formate + H+ + 5,6,7,8-Tetrahydrofolate  (cytosol)
   Genes: WP_068734831.1 or WP_068736966.1

6. Glycine Cleavage System (GLYCL), EC 2.1.2.10
   Glycine + NAD+ + 5,6,7,8-Tetrahydrofolate => CO2 + 5,10-Methylenetetrahydrofolate + NADH + Ammonium  (cytosol)
   Genes: WP_068732967.1

7. Methylenetetrahydrofolate dehydrogenase (NADP) (MTHFD), EC 1.5.1.5
   5,10-Methylenetetrahydrofolate + NADP+ <=> 5,10-Methenyltetrahydrofolate + NADPH  (cytosol)
   Genes: WP_068736964.1

8. Tetrahydrofolate aminomethyltransferase (THFAT), EC 2.1.2.10
   H2O + 5,10-Methenyltetrahydrofolate => 5-Formyltetrahydrofolate + H+  (cytosol)

9. Methylenetetrahydrofolate dehydrogenase  NAD (MTHFD2i), EC 1.5.1.15
   5,10-Methylenetetrahydrofolate + NAD+ => 5,10-Methenyltetrahydrofolate + NADH  (cytosol)
   Genes: WP_068736964.1

10. 5 10 methylenetetrahydrofolatereductase  NADPH (MTHFR3), EC 1.5.1.20
   2 H+ + 5,10-Methylenetetrahydrofolate + NADPH => 5-Methyltetrahydrofolate + NADP+  (cytosol)
   Genes: WP_068736980.1

Genes: WP_068731410.1, WP_068732963.1, WP_084382056.1, WP_068734831.1, WP_068736966.1, WP_068735474.1, WP_068737684.1, WP_068732967.1, WP_068731770.1, WP_068736964.1, WP_068736980.1